Organism: Sporosarcina pasteurii. Proteins placed by automatic annotation (unreviewed entries).

Sub-pathway: iminoaspartate from L-aspartate (dehydrogenase route)
Step 1 of 1: aspartate dehydrogenase (EC 1.4.1.21). Genes: nadX_1 (NCTC4822_00328, A0A380BDW1)
  L-aspartate + NADP(+) + H2O = oxaloacetate + NH4(+) + NADPH + H(+) [RHEA:11784]
  L-aspartate + NAD(+) + H2O = oxaloacetate + NH4(+) + NADH + H(+) [RHEA:11788]
Step 1 of 1: aspartate dehydrogenase (EC 1.4.1.21). Genes: nadX_2 (NCTC4822_02145, A0A380C2K1)
  L-aspartate + NAD(+) + H2O = oxaloacetate + NH4(+) + NADH + H(+) [RHEA:11788]
  L-aspartate + NADP(+) + H2O = oxaloacetate + NH4(+) + NADPH + H(+) [RHEA:11784]

Sub-pathway: nicotinate D-ribonucleotide from nicotinate
Step 1 of 1: nicotinate phosphoribosyltransferase (EC 6.3.4.21). Genes: NCTC4822_02864 (A0A380CC17)
  5-phospho-alpha-D-ribose 1-diphosphate + nicotinate + ATP + H2O = nicotinate beta-D-ribonucleotide + ADP + phosphate + diphosphate [RHEA:36163]

Sub-pathway: quinolinate from L-kynurenine
Step 2 of 3: kynureninase (EC 3.7.1.3). Genes: kynU (NCTC4822_03234, A0A380CJT1)
  L-kynurenine + H2O = anthranilate + L-alanine + H(+) [RHEA:16813]
  3-hydroxy-L-kynurenine + H2O = 3-hydroxyanthranilate + L-alanine + H(+) [RHEA:25143]

Sub-pathway: nicotinate D-ribonucleotide from quinolinate
Step 1 of 1: nicotinate-nucleotide diphosphorylase (carboxylating) (EC 2.4.2.19). Genes: nadC (NCTC4822_01665, A0A380BQL1)
  nicotinate beta-D-ribonucleotide + CO2 + diphosphate = quinolinate + 5-phospho-alpha-D-ribose 1-diphosphate + 2 H(+) [RHEA:12733]

Sub-pathway: deamido-NAD(+) from nicotinate D-ribonucleotide
Step 1 of 1: nicotinate-nucleotide adenylyltransferase (EC 2.7.7.18). Genes: nadD (NCTC4822_01474, A0A380BNC0)
  nicotinate beta-D-ribonucleotide + ATP + H(+) = deamido-NAD(+) + diphosphate [RHEA:22860]

Sub-pathway: NAD(+) from deamido-NAD(+) (ammonia route)
Step 1 of 1: NAD(+) synthase (EC 6.3.1.5). Genes: nadE (NCTC4822_02863, A0A380CCA1)
  deamido-NAD(+) + NH4(+) + ATP = AMP + diphosphate + NAD(+) + H(+) [RHEA:21188]

Pathway: NAD(+) biosynthesis (cofactor biosynthesis) in Sporosarcina pasteurii.
